# Cell wall organisation > cell wall proteins > hydroxyproline-rich glycoprotein activities > arabinogalactan-protein activities > arabinogalactan protein glycosylation

Organism: Malus domestica
Source: MapMan bin assignment (PLAZA 5.0)

Cell wall organisation > cell wall proteins > hydroxyproline-rich glycoprotein activities > arabinogalactan-protein activities > arabinogalactan protein glycosylation > hydroxyproline O-galactosyltransferase (GALT) (7):
- MD05G1278600
- MD06G1184800
- MD10G1257700
- MD13G1082500
- MD13G1147200
- MD14G1190700
- MD16G1081600

Cell wall organisation > cell wall proteins > hydroxyproline-rich glycoprotein activities > arabinogalactan-protein activities > arabinogalactan protein glycosylation > hydroxyproline-O-galactosyltransferase (HPGT) (5):
- MD14G1119400
- MD01G1213800
- MD15G1128400
- MD06G1099700
- MD07G1283500

Identifier: 21.4.1.1.5
Parent bin: Cell wall organisation > cell wall proteins > hydroxyproline-rich glycoprotein activities > arabinogalactan-protein activities
Child terms with annotated genes: Cell wall organisation > cell wall proteins > hydroxyproline-rich glycoprotein activities > arabinogalactan-protein activities > arabinogalactan protein glycosylation > hydroxyproline O-galactosyltransferase (GALT) (7); Cell wall organisation > cell wall proteins > hydroxyproline-rich glycoprotein activities > arabinogalactan-protein activities > arabinogalactan protein glycosylation > hydroxyproline-O-galactosyltransferase (HPGT) (5)
